Polypeptide chain elongation in Paraburkholderia sartisoli

Class: Protein biosynthesis. Proteins placed by automatic annotation (unreviewed entries).

Other members. Genes: efp (SAMN05192564_101803, A0A1H3ZM79)
